GMP biosynthesis in Rufibacter hautae

Class: Purine metabolism. Proteins placed by automatic annotation (unreviewed entries).

Sub-pathway: GMP from XMP (L-Gln route)
Step 1 of 1: GMP synthase (glutamine-hydrolyzing) (EC 6.3.5.2). Genes: guaA (FOA19_15310, A0A5B6THC2)
  XMP + L-glutamine + ATP + H2O = GMP + L-glutamate + AMP + diphosphate + 2 H(+) [RHEA:11680]
